A KEGG organism pathway
Organism: Paenibacillus thiaminolyticus (Prokaryotes > Bacteria > Bacilli > Paenibacillus)
The steps and any description are KEGG's general ones. This genome's genes are matched to them by orthology.
Only part of this genome's gene assignments is listed here.

Reactions:
* Chorismate <=> Isochorismate (R01717, EC 5.4.4.2). Catalysed by isochorismate synthase: dhbC (NDS46_04690).
* Isochorismate => (2S,3S)-2,3-Dihydro-2,3-dihydroxybenzoate. Isochorismate + H2O <=> (2S,3S)-2,3-Dihydro-2,3-dihydroxybenzoate + Pyruvate (R03037, EC 3.3.2.1). Catalysed by bifunctional isochorismate lyase / aryl carrier protein: NDS46_04700.
* (2S,3S)-2,3-Dihydro-2,3-dihydroxybenzoate => 2,3-Dihydroxybenzoate. (2S,3S)-2,3-Dihydro-2,3-dihydroxybenzoate + NAD+ <=> 2,3-Dihydroxybenzoate + NADH + H+ (R01505, EC 1.3.1.28). Catalysed by 2,3-dihydro-2,3-dihydroxybenzoate dehydrogenase: NDS46_04685.
* 2,3-Dihydroxybenzoate => Enterochelin. 6 ATP + 3 2,3-Dihydroxybenzoate + 3 L-Serine <=> Enterochelin + 6 AMP + 6 Diphosphate (R07644, EC 6.3.2.14). Catalysed by bifunctional isochorismate lyase / aryl carrier protein: NDS46_04700; 2,3-dihydroxybenzoate---[aryl-carrier protein] ligase: NDS46_04695.

Other genes on the map:
* NDS46_04705: amino acid adenylation domain-containing protein [K04780; EC 6.2.1.66]

Name of this pathway: Biosynthesis of siderophore group nonribosomal peptides - Paenibacillus thiaminolyticus
KEGG pathway pthi01053
Class: Metabolism > Metabolism of terpenoids and polyketides
